Ethanolamine degradation in Bordetella genomosp. 10

Class: Amine and polyamine degradation. Proteins placed by automatic annotation (unreviewed entries).

Member: ethanolamine ammonia-lyase (EC 4.3.1.7). Genes: eutB (CAL29_15075, A0A261SBJ9), eutC (CAL29_15070, A0A261SFI5)
  ethanolamine = acetaldehyde + NH4(+) [RHEA:15313]
